One subsystem of Corynebacterium-Pseudopelargi (paromita98/RECONSTRUCTION-OF-GENOME-SCALE-METABOLIC-MODEL), a genome-scale metabolic model of Corynebacterium pseudopelargi: 7 reactions and 1 gene.

1. L-Aspartate:2-oxoglutarate aminotransferase, EC 2.6.1.1
   2-Oxoglutarate + L-Aspartate <-> L-Glutamate + Oxaloacetate  (cytosol)

2. L-Phenylalanine:2-oxoglutarate aminotransferase, EC 2.6.1.1, 2.6.1.57, 2.6.1.27
   2-Oxoglutarate + L-Phenylalanine <-> L-Glutamate + Phenylpyruvate  (cytosol)

3. L-Tyrosine:2-oxoglutarate aminotransferase, EC 2.6.1.1
   2-Oxoglutarate + L-Tyrosine <-> L-Glutamate + p-hydroxyphenylpyruvate  (cytosol)

4. L-Cysteine:2-oxoglutarate aminotransferase, EC 2.6.1.1
   2-Oxoglutarate + L-Cysteine <-> L-Glutamate + Mercaptopyruvate  (cytosol)

5. L-Cysteate:2-oxoglutarate aminotransferase, EC 2.6.1.1
   2-Oxoglutarate + L-Cysteate <-> L-Glutamate + 3-Sulfopyruvate  (cytosol)

6. 3-Sulfino-L-alanine:2-oxoglutarate aminotransferase, EC 2.6.1.1
   2-Oxoglutarate + 3-Sulfinoalanine <-> L-Glutamate + 3-Sulfinopyruvate  (cytosol)

7. L-erythro-4-Hydroxyglutamate:2-oxoglutarate aminotransferase, EC 2.6.1.23
   2-Oxoglutarate + (2S,4R)-2-amino-4-hydroxypentanedioate <-> L-Glutamate + (2R)-2-hydroxy-4-oxopentanedioate  (cytosol)
   Genes: NZ_CP033898_1_1744136_1744903

Subsystem: coenzyme M biosynthesis II